Organism: Boseongicola aestuarii. Proteins placed by automatic annotation (unreviewed entries).

Member: thymidylate synthase (FAD) (EC 2.1.1.148). Genes: thyX (BOA8489_00760, A0A238IXE8)
  dUMP + (6R)-5,10-methylene-5,6,7,8-tetrahydrofolate + NADPH + H(+) = dTMP + (6S)-5,6,7,8-tetrahydrofolate + NADP(+) [RHEA:29043]

Pathway: dTTP biosynthesis (pyrimidine metabolism) in Boseongicola aestuarii.
